Organism: Ceratitis capitata. Proteins placed by automatic annotation (unreviewed entries).

Sub-pathway: D-ribose 5-phosphate from D-ribulose 5-phosphate (non-oxidative stage)
Step 1 of 1: ribose-5-phosphate isomerase (EC 5.3.1.6). Genes: RPIA (W8BWM5)
  aldehydo-D-ribose 5-phosphate = D-ribulose 5-phosphate [RHEA:14657]

Sub-pathway: D-glyceraldehyde 3-phosphate and beta-D-fructose 6-phosphate from D-ribose 5-phosphate and D-xylulose 5-phosphate (non-oxidative stage)
Step 2 of 3: transaldolase (EC 2.2.1.2). Genes: TALDO (W8BWX4), TAL1 (W8CBV1)
  D-sedoheptulose 7-phosphate + D-glyceraldehyde 3-phosphate = D-erythrose 4-phosphate + beta-D-fructose 6-phosphate [RHEA:17053]

Sub-pathway: D-ribulose 5-phosphate from D-glucose 6-phosphate (oxidative stage)
Step 1 of 3: glucose-6-phosphate dehydrogenase (NADP(+)) (EC 1.1.1.49); glucose-6-phosphate dehydrogenase [NAD(P)(+)] (EC 1.1.1.363). Genes: G6PD (W8ATS3)
  D-glucose 6-phosphate + NADP(+) = 6-phospho-D-glucono-1,5-lactone + NADPH + H(+) [RHEA:15841]
Step 2 of 3: 6-phosphogluconolactonase (EC 3.1.1.31). Genes: 6PGL (W8BW14)
  6-phospho-D-glucono-1,5-lactone + H2O = 6-phospho-D-gluconate + H(+) [RHEA:12556]
Step 3 of 3: phosphogluconate dehydrogenase (NADP(+)-dependent, decarboxylating) (EC 1.1.1.44). Genes: 6-Pgd (Q1JS86), 6PGD (W8B390)
  6-phospho-D-gluconate + NADP(+) = D-ribulose 5-phosphate + CO2 + NADPH [RHEA:10116]

Not placed at a step:
Other members. Genes: CCAP1982_LOCUS5207 (A0A811UCB7), CCAP1982_LOCUS21130 (A0A811V9Y2), CCAP1982_LOCUS20884 (A0A811VCS0)

Pathway: pentose phosphate pathway (carbohydrate degradation) in Ceratitis capitata.
